Organism: Acinetobacter puyangensis. Proteins placed by automatic annotation (unreviewed entries).

Sub-pathway: isopentenyl diphosphate from 1-deoxy-D-xylulose 5-phosphate
Step 1 of 6: 1-deoxy-D-xylulose-5-phosphate reductoisomerase (EC 1.1.1.267). Genes: dxr (SAMN05421731_104296, A0A240E8T9)
  2-C-methyl-D-erythritol 4-phosphate + NADP(+) = 1-deoxy-D-xylulose 5-phosphate + NADPH + H(+) [RHEA:13717]
Step 2 of 6: 2-C-methyl-D-erythritol 4-phosphate cytidylyltransferase (EC 2.7.7.60). Genes: ispD (SAMN05421731_102210, A0A240E630)
  2-C-methyl-D-erythritol 4-phosphate + CTP + H(+) = 4-CDP-2-C-methyl-D-erythritol + diphosphate [RHEA:13429]
Step 3 of 6: 4-(cytidine 5'-diphospho)-2-C-methyl-D-erythritol kinase (EC 2.7.1.148). Genes: ispE (SAMN05421731_10491, A0A240E9Y9)
  4-CDP-2-C-methyl-D-erythritol + ATP = 4-CDP-2-C-methyl-D-erythritol 2-phosphate + ADP + H(+) [RHEA:18437]
Step 4 of 6: 2-C-methyl-D-erythritol 2,4-cyclodiphosphate synthase (EC 4.6.1.12). Genes: ispF (SAMN05421731_102225, A0A240E5P2)
  4-CDP-2-C-methyl-D-erythritol 2-phosphate = 2-C-methyl-D-erythritol 2,4-cyclic diphosphate + CMP [RHEA:23864]
Step 5 of 6: (E)-4-hydroxy-3-methylbut-2-enyl-diphosphate synthase (flavodoxin) (EC 1.17.7.3). Genes: ispG (SAMN05421731_101261, A0A240E3U9)
  (2E)-4-hydroxy-3-methylbut-2-enyl diphosphate + oxidized [flavodoxin] + H2O + 2 H(+) = 2-C-methyl-D-erythritol 2,4-cyclic diphosphate + reduced [flavodoxin] [RHEA:43604]
Step 6 of 6: 4-hydroxy-3-methylbut-2-enyl diphosphate reductase (EC 1.17.7.4). Genes: ispH (SAMN05421731_103290, A0A240E7F1)
  isopentenyl diphosphate + 2 oxidized [2Fe-2S]-[ferredoxin] + H2O = (2E)-4-hydroxy-3-methylbut-2-enyl diphosphate + 2 reduced [2Fe-2S]-[ferredoxin] + 2 H(+) [RHEA:24488]
  dimethylallyl diphosphate + 2 oxidized [2Fe-2S]-[ferredoxin] + H2O = (2E)-4-hydroxy-3-methylbut-2-enyl diphosphate + 2 reduced [2Fe-2S]-[ferredoxin] + 2 H(+) [RHEA:24825]

Pathway: isopentenyl diphosphate biosynthesis via DXP pathway (isoprenoid biosynthesis) in Acinetobacter puyangensis.
